# Cytoskeleton organisation > actin and tubulin folding > Prefoldin co-chaperone complex

Organism: Manihot esculenta
Source: MapMan bin assignment (MapMan store resource 540)

Cytoskeleton organisation > actin and tubulin folding > Prefoldin co-chaperone complex > component PFD1 (1):
LOC110609636

Cytoskeleton organisation > actin and tubulin folding > Prefoldin co-chaperone complex > component PFD2 (1):
- LOC110611856 (probable prefoldin subunit 2)

Cytoskeleton organisation > actin and tubulin folding > Prefoldin co-chaperone complex > component PFD3 (1):
- LOC110610447 (probable prefoldin subunit 3)

Cytoskeleton organisation > actin and tubulin folding > Prefoldin co-chaperone complex > component PFD4 (2):
- LOC110619972 (probable prefoldin subunit 4)
- LOC110622081 (probable prefoldin subunit 4)

Cytoskeleton organisation > actin and tubulin folding > Prefoldin co-chaperone complex > component PFD5 (1):
LOC110627029

Cytoskeleton organisation > actin and tubulin folding > Prefoldin co-chaperone complex > component PFD6 (2):
- LOC110625535 (prefoldin subunit 6)
- manes.09g021200

Identifier: 20.3.2
Parent bin: Cytoskeleton organisation > actin and tubulin folding
Child terms with annotated genes: Cytoskeleton organisation > actin and tubulin folding > Prefoldin co-chaperone complex > component PFD1 (1); Cytoskeleton organisation > actin and tubulin folding > Prefoldin co-chaperone complex > component PFD2 (1); Cytoskeleton organisation > actin and tubulin folding > Prefoldin co-chaperone complex > component PFD3 (1); Cytoskeleton organisation > actin and tubulin folding > Prefoldin co-chaperone complex > component PFD4 (2); Cytoskeleton organisation > actin and tubulin folding > Prefoldin co-chaperone complex > component PFD5 (1); Cytoskeleton organisation > actin and tubulin folding > Prefoldin co-chaperone complex > component PFD6 (2)
